Organism: Acer truncatum
Source: MapMan bin assignment (PLAZA 5.0)

Transport protein (1):
Atru.chr10.2353

Sulfhydryl oxidase (1):
Atru.chr5.2403

MapMan bin: Coenzyme metabolism > iron-sulfur cluster assembly machinery > mitochondrial ISC system > export machinery
Identifier: 7.11.2.3
Parent bin: Coenzyme metabolism > iron-sulfur cluster assembly machinery > mitochondrial ISC system
Child terms with annotated genes: Coenzyme metabolism > iron-sulfur cluster assembly machinery > mitochondrial ISC system > export machinery > transport protein (ATM) (1); Coenzyme metabolism > iron-sulfur cluster assembly machinery > mitochondrial ISC system > export machinery > sulfhydryl oxidase (ERV1) (1)
